Organism: Oryza sativa Japonica Group
Source: MapMan bin assignment (MapMan store resource 541)

Genes assigned to this bin (3):
- LOC4324806 (O-fucosyltransferase 19)
- LOC4347185 (O-fucosyltransferase 35)
- LOC4338963 (O-fucosyltransferase 19)

MapMan bin: Cell wall organisation > pectin > modification and degradation > pectin-dependent cell adhesion > fucosyl transferase (FRB)
Identifier: 21.3.5.5.4
Parent bin: Cell wall organisation > pectin > modification and degradation > pectin-dependent cell adhesion
